AGORA2 Nevskia ramosa DSM 11499: genome-scale metabolic model of Nevskia ramosa DSM 11499 (version 2.01)
AGORA2 reconstructs the metabolism of human-associated microbes: drafts from KBase/ModelSEED refined with the DEMETER pipeline (Heinken et al. 2023, PMID 36658342).

The model has 1492 reactions, 1311 metabolites and 823 genes. Metabolites by compartment: cytoplasm 1081, extracellular 115, periplasm 115.
Reactions are grouped by the subsystem they have in other AGORA2 strains.

Subsystems (reactions, genes):
- Transport, periplasmatic: 237, 0
- Glycerophospholipid metabolism: 221, 29
- Fatty acid synthesis: 143, 76
- Exchange/demand reaction: 124, 115
- Nucleotide interconversion: 55, 49
- Valine, leucine, and isoleucine metabolism: 43, 54
- Arginine and proline metabolism: 31, 35
- Glycolysis/gluconeogenesis: 30, 34
- Lipopolysaccharide biosynthesis: 30, 16
- Folate metabolism: 25, 19
- Cell wall biosynthesis: 25, 24
- Citric acid cycle: 23, 20
- Methionine and cysteine metabolism: 21, 26
- Phenylalanine metabolism: 20, 22
- Peptide metabolism: 18, 4
- Glycine, serine, alanine, and threonine metabolism: 18, 30
- Pentose phosphate pathway: 17, 14
- Starch and sucrose metabolism: 17, 12
- Histidine metabolism: 17, 22
- Respiration: 17, 18
- Vitamin B12 metabolism: 16, 11
- NAD metabolism: 15, 14
- Terpenoid backbone biosynthesis: 14, 3
- Pyruvate metabolism: 13, 24
- CoA synthesis: 12, 14
- Ubiquinone and other terpenoid-quinone biosynthesis: 12, 9
- Tryptophan metabolism: 12, 20
- Fatty acid oxidation: 12, 15
- Purine synthesis: 12, 12
- Vitamin B2 metabolism: 12, 13
- Glyoxylate and dicarboxylate metabolism: 11, 20
- Propanoate metabolism: 11, 32
- Vitamin B6 metabolism: 11, 8
- Lysine metabolism: 11, 11
- Pyrimidine catabolism: 11, 11
- Alanine and aspartate metabolism: 10, 13
- Pyrimidine synthesis: 10, 14
- Heme synthesis: 9, 8
- Tyrosine metabolism: 8, 15
- Purine catabolism: 8, 16
- Fructose and mannose metabolism: 8, 7
- Glutathione metabolism: 7, 9
- Glutamate metabolism: 7, 8
- Butanoate metabolism: 6, 19
- Pentose and glucuronate interconversions: 6, 6
- Urea cycle: 6, 7
- Thiamine metabolism: 6, 11
- Aminosugar metabolism: 6, 9
- Biotin metabolism: 6, 8
- Porphyrin and chlorophyll metabolism: 6, 6
- Beta-alanine metabolism: 5, 7
- Unassigned: 5, 4
- Nucleotide salvage pathway: 4, 3
- Squalene and cholesterol synthesis: 4, 6
- Sulfur metabolism: 4, 6
- Bile acid synthesis: 3, 8
- Galactose metabolism: 3, 5
- Cholesterol metabolism: 3, 4
- Others: 3, 11
- Inositol phosphate metabolism: 3, 1
- ROS detoxification: 3, 10
- Aminobenzoate degradation: 2, 2
- Methane metabolism: 2, 2
- Nucleotide sugar metabolism: 2, 5
- tRNA Charging: 2, 2
- Tetrahydrobiopterin metabolism: 2, 3
- Miscellaneous: 2, 8
- Drug metabolism: 2, 0
- Carbon fixation in photosynthetic organisms: 2, 3
- Selenoamino acid metabolism: 2, 4
- Benzoate degradation: 1, 3
- Plant polysaccharide degradation: 1, 0
- Ascorbate and aldarate metabolism: 1, 3
- Biosynthesis of siderophore group nonribosomal peptides: 1, 3
- O-glycan degradation: 1, 2
- Oxidative phosphorylation: 1, 1
- Vitamin A metabolism: 1, 6
- Reactions with no subsystem: 1, 0

Biomass reaction biomass468: 0.0030965 10-Formyltetrahydrofolate + 0.0030965 2-Demethylmenaquinone 8 + 0.0030965 5-Methyltetrahydrofolate + 0.0030965 acyl carrier protein + 0.025011 Peptidoglycan polymer (n subunits) + 0.0030965 Adenosylcobalamin + 0.42793 L-alanine + 0.0030965 S-Adenosyl-L-methionine + 0.2467 L-arginine + 0.20083 L-asparagine + 0.20083 L-aspartate + 40.1102 ATP + 0.0030965 calcium(2+) + 0.0030965 Chloride + 0.010648 cardiolipin (tetraoctadecanoyl, n-C18:0) + 0.010648 cardiolipin (14-methyl-hexadecanoyl, anteiso-C17) + 0.010648 cardiolipin (15-methyl-hexadecanoyl, iso-C17) + 0.0030965 Coenzyme A + 0.0030965 Co2+ + 0.025011 core oligosaccharide lipid A + 0.084104 CTP + 0.0030965 Cu2+ + 0.076146 L-cysteine + 0.011399 dATP + 0.020638 dCTP + 0.020638 dGTP + DNA replication + 0.02504 dTDP-L-rhamnose + 0.011399 dTTP + 0.0030965 Flavin adenine dinucleotide oxidized + 0.0030965 Fe2+ + 0.0030965 Fe3+ + 0.21909 L-glutamine + 0.21909 L-glutamate + 0.50987 Glycine + 0.0030965 Reduced glutathione + 0.13541 GTP + 35.5403 Water + 0.079264 L-histidine + 0.2418 L-isoleucine + 0.0030965 potassium + 0.02504 KDO(2)-lipid IV(A) with laurate + 0.37539 L-leucine + 0.28544 L-lysine + 0.1278 L-methionine + 0.0030965 magnesium + 0.0030965 Mn2+ + 0.0030965 Menaquinone 8 + 0.0030965 Nicotinamide adenine dinucleotide + 0.0030965 Nicotinamide adenine dinucleotide phosphate + 0.010648 phosphatidylethanolamine (dioctadecanoyl, n-C18:0) + 0.010648 Phosphatidylethanolamine (14-methyl-hexadecanoyl, anteiso-C17) + 0.010648 Phosphatidylethanolamine (15-methyl-hexadecanoyl, iso-C17) + 0.010648 Phosphatidylglycerol (dioctadecanoyl, n-C18:0) + 0.010648 Phosphatidylglycerol (14-methyl-hexadecanoyl, anteiso-C17) + 0.010648 Phosphatidylglycerol (15-methyl-hexadecanoyl, iso-C17) + 0.15452 L-phenylalanine + 0.0030965 Protoheme + 0.18435 L-proline + Protein biosynthesis + 0.0030965 Putrescine + 0.0030965 Pyridoxal 5-phosphate + 0.0030965 Ubiquinone-8 + 0.0030965 Riboflavin + RNA transcription + 0.17946 L-serine + 0.0030965 Siroheme + 0.0030965 sulfate + 0.0030965 Spermidine + 0.0030965 5,6,7,8-Tetrahydrofolate + 0.0030965 Thiamine diphosphate + 0.21107 L-threonine + 0.047202 L-tryptophan + 0.12068 L-tyrosine + 0.025011 Undecaprenyl diphosphate + 0.090832 UTP + 0.35223 L-valine + 0.0030965 Zinc => 0.025011 Peptidoglycan polymer (n-1 subunits) + 40 ADP + 0.0030965 apoprotein + Produced biomass + 0.0030965 Cobinamide + 0.0030965 5,6-Dimethylbenzimidazole + 40 proton + 39.9969 hydrogenphosphate + 0.48459 Diphosphate